MapMan bin: Cell cycle organisation > organellar DNA replication > genome stability maintenance > RecA-activity effector (RadA)
Species: Eragrostis curvula
Database: MapMan bin assignment (PLAZA 5.0)
Identifier: 13.5.8.4
Parent bin: Cell cycle organisation > organellar DNA replication > genome stability maintenance

Genes assigned to this bin (1):
- EJB05_46232
